# Vesicle trafficking > endocytic trafficking > ubiquitylated cargo adaptation > cargo deubiquitination > deubiquitinase recruiting protein (BRO1)

Organism: Lotus japonicus
Source: MapMan bin assignment (MapMan store resource 543)

Genes assigned to this bin (1):
- lotjagi5g1v0332400

Identifier: 22.3.2.2.2
Parent bin: Vesicle trafficking > endocytic trafficking > ubiquitylated cargo adaptation > cargo deubiquitination
